(R)-pantothenate biosynthesis in Elaeis guineensis

Class: Cofactor biosynthesis. Proteins placed by automatic annotation (unreviewed entries).

Sub-pathway: (R)-pantoate from 3-methyl-2-oxobutanoate
Step 1 of 2: 3-methyl-2-oxobutanoate hydroxymethyltransferase (EC 2.1.2.11). Genes: LOC105040792 (A0A6I9QV18), LOC105048263 (A0A6I9RGE2)
  (6R)-5,10-methylene-5,6,7,8-tetrahydrofolate + 3-methyl-2-oxobutanoate + H2O = 2-dehydropantoate + (6S)-5,6,7,8-tetrahydrofolate [RHEA:11824]

Sub-pathway: (R)-pantothenate from (R)-pantoate and beta-alanine
Step 1 of 1: pantoate--beta-alanine ligase (AMP-forming) (EC 6.3.2.1). Genes: LOC105035468 (A0A6I9QGV0)
  (R)-pantoate + beta-alanine + ATP = (R)-pantothenate + AMP + diphosphate + H(+) [RHEA:10912]
